Protein pupylation in Actinomadura verrucosospora

Class: Protein modification. Proteins placed by automatic annotation (unreviewed entries).

Other members. Genes: pafA (ACTIVE_1044, A0A7D4AIA4)
